Organism: Inmirania thermothiophila. Proteins placed by automatic annotation (unreviewed entries).

Other members. Genes: EDC57_0873 (A0A3N1Y880)

Pathway: acetoin degradation (ketone degradation) in Inmirania thermothiophila.
